# Nxpe4
Organism: Rattus norvegicus (translated from human by orthology)
Evidence: text mining, prediction, high-throughput screens or automatic expansion of pathway diagrams; not curated as such by hand
Identifier: Q5XI89
Protein name: NXPE family member 4

Text-mined or predicted regulation:
- Transcription factors without a cited paper, each regulates transcription of Nxpe4: A0A8I5ZMQ8, Fos, Gata2 [PAZAR, DoRothEA confidence D]; A6HJ62, Batf, Hes1, Nrif1, Rbpj, Runx3 [ReMap, DoRothEA confidence D]